Organism: Kitasatospora cineracea. Proteins placed by automatic annotation (unreviewed entries).

Sub-pathway: iminoaspartate from L-aspartate (oxidase route)
Step 1 of 1: L-aspartate oxidase (EC 1.4.3.16). Genes: EDD38_2388 (A0A3N4RKY0)
  L-aspartate + O2 = iminosuccinate + H2O2 [RHEA:25876]

Sub-pathway: nicotinate D-ribonucleotide from nicotinate
Step 1 of 1: nicotinate phosphoribosyltransferase (EC 6.3.4.21). Genes: EDD38_2882 (A0A3N4RU74)
  5-phospho-alpha-D-ribose 1-diphosphate + nicotinate + ATP + H2O = nicotinate beta-D-ribonucleotide + ADP + phosphate + diphosphate [RHEA:36163]

Sub-pathway: quinolinate from L-kynurenine
Step 2 of 3: kynureninase (EC 3.7.1.3). Genes: kynU (EDD38_3347, A0A3N4RNL3)
  L-kynurenine + H2O = anthranilate + L-alanine + H(+) [RHEA:16813]
  3-hydroxy-L-kynurenine + H2O = 3-hydroxyanthranilate + L-alanine + H(+) [RHEA:25143]

Sub-pathway: quinolinate from iminoaspartate
Step 1 of 1: quinolinate synthase (EC 2.5.1.72). Genes: nadA (EDD38_3508, A0A3N4RVS0)
  iminosuccinate + dihydroxyacetone phosphate = quinolinate + phosphate + 2 H2O + H(+) [RHEA:25888]

Sub-pathway: nicotinate D-ribonucleotide from quinolinate
Step 1 of 1: nicotinate-nucleotide diphosphorylase (carboxylating) (EC 2.4.2.19). Genes: EDD38_2387 (A0A3N4RZX4)
  nicotinate beta-D-ribonucleotide + CO2 + diphosphate = quinolinate + 5-phospho-alpha-D-ribose 1-diphosphate + 2 H(+) [RHEA:12733]

Sub-pathway: deamido-NAD(+) from nicotinate D-ribonucleotide
Step 1 of 1: nicotinate-nucleotide adenylyltransferase (EC 2.7.7.18). Genes: nadD (EDD38_3086, A0A3N4SE80)
  nicotinate beta-D-ribonucleotide + ATP + H(+) = deamido-NAD(+) + diphosphate [RHEA:22860]

Sub-pathway: NAD(+) from deamido-NAD(+) (L-Gln route)
Step 1 of 1: NAD(+) synthase (glutamine-hydrolyzing) (EC 6.3.5.1). Genes: nadE (EDD38_3433, A0A3N4RQG4)
  deamido-NAD(+) + L-glutamine + ATP + H2O = L-glutamate + AMP + diphosphate + NAD(+) + H(+) [RHEA:24384]

Pathway: NAD(+) biosynthesis (cofactor biosynthesis) in Kitasatospora cineracea.
